Organism: Gallibacterium anatis UMN179, genome GCF_000209675.1 (Gammaproteobacteria); 1 of 5 orthologous groups of one pathway present.

- Lpd, Dihydrolipoyl dehydrogenase (COG1249; EC 1.8.1.4): UMN179_RS10990 (WP_013746954.1, 474 aa), UMN179_RS11410 (WP_013747040.1, 449 aa)
  N(6)-[(R)-dihydrolipoyl]-L-lysyl-[protein] + NAD(+) = N(6)-[(R)-lipoyl]-L-lysyl-[protein] + NADH + H(+)
Not found in this genome: GcvP1 (COG0403), GcvP2 (COG1003), GcvT (COG0404), GcvH (COG0509)

Pathway or system: Glycine cleavage.
